Organism: Amborella trichopoda. Proteins placed by automatic annotation (unreviewed entries).

Other members. Genes: AMTR_s00052p00100800 (U5CSZ9), AMTR_s00033p00220630 (U5CWM1), AMTR_s00057p00123940 (U5D5Y0)

Pathway: 1-deoxy-D-xylulose 5-phosphate biosynthesis (metabolic intermediate biosynthesis) in Amborella trichopoda.
